Riboflavin biosynthesis in Runella slithyformis DSM 19594

Class: Cofactor biosynthesis. Proteins placed by automatic annotation (unreviewed entries).

Sub-pathway: 2-hydroxy-3-oxobutyl phosphate from D-ribulose 5-phosphate
Step 1 of 1: 3,4-dihydroxy-2-butanone-4-phosphate synthase (EC 4.1.99.12); GTP cyclohydrolase II (EC 3.5.4.25). Genes: ribBA (Runsl_2098, A0A7U4E5I2)
  D-ribulose 5-phosphate = (2S)-2-hydroxy-3-oxobutyl phosphate + formate + H(+) [RHEA:18457]
  GTP + 4 H2O = 2,5-diamino-6-hydroxy-4-(5-phosphoribosylamino)-pyrimidine + formate + 2 phosphate + 3 H(+) [RHEA:23704]

Sub-pathway: 5-amino-6-(D-ribitylamino)uracil from GTP
Step 2 of 4: diaminohydroxyphosphoribosylaminopyrimidine deaminase (EC 3.5.4.26); 5-amino-6-(5-phosphoribosylamino)uracil reductase (EC 1.1.1.193). Genes: Runsl_3162 (A0A7U4E6R8)
  2,5-diamino-6-hydroxy-4-(5-phosphoribosylamino)-pyrimidine + H2O + H(+) = 5-amino-6-(5-phospho-D-ribosylamino)uracil + NH4(+) [RHEA:21868]
  5-amino-6-(5-phospho-D-ribitylamino)uracil + NADP(+) = 5-amino-6-(5-phospho-D-ribosylamino)uracil + NADPH + H(+) [RHEA:17845]

Sub-pathway: riboflavin from 2-hydroxy-3-oxobutyl phosphate and 5-amino-6-(D-ribitylamino)uracil
Step 1 of 2: 6,7-dimethyl-8-ribityllumazine synthase (EC 2.5.1.78). Genes: ribH (Runsl_2022, A0A7U4E5G5)
  (2S)-2-hydroxy-3-oxobutyl phosphate + 5-amino-6-(D-ribitylamino)uracil = 6,7-dimethyl-8-(1-D-ribityl)lumazine + phosphate + 2 H2O + H(+) [RHEA:26152]
